Organism: Magnolia biondii
Source: MapMan bin assignment (PLAZA 5.0)

Genes assigned to this bin (1):
- MBI13_g29528_MAGBIO

MapMan bin: Chromatin organisation > nucleosome remodeling > CHD chromatin remodeling activities > CHD1-type chromatin remodeling factor (CHR5)
Identifier: 12.4.7.1
Parent bin: Chromatin organisation > nucleosome remodeling > CHD chromatin remodeling activities
